Treponema denticola Spiro-Strain-8

Carbohydrate-active enzymes of this genome, by CAZy family (locus or protein name [GenBank protein]).
Taxonomy ID: 158
Lineage: cellular organisms; Bacteria; Pseudomonadati; Spirochaetota; Spirochaetia; Treponematales; Treponemataceae; Treponema
Glycoside Hydrolases (GH) in 20 proteins; GlycosylTransferases (GT) in 23 proteins; Carbohydrate-Binding Modules (CBM) in 9 proteins

GH1 (1): KP615_07155 [XTB16657.1]
GH2 (1): KP615_06685 [XTB14197.1]
GH3 (2): KP615_11620 [XTB15113.1]; KP615_04235 [XTB16161.1]
GH13 (2): KP615_10990 [XTB14995.1]; KP615_12065 [XTB15197.1]
GH20 (1): KP615_06640 [XTB16612.1]
GH23 (1): KP615_08835 [XTB14591.1]
GH23+CBM50+CBM50 (1): KP615_08320 [XTB14492.1]
GH29 (1): KP615_00830 [XTB15536.1]
GH33 (1): KP615_00785 [XTB15527.1]
GH36 (1): KP615_05440 [XTB16392.1]
GH57 (2): KP615_05155 [XTB16337.1]; KP615_03770 [XTB16077.1]
GH63 (1): KP615_03330 [XTB15992.1]
GH77 (1): KP615_09420 (MalQ) [XTB14700.1]
GH166 (1): KP615_06145 [XTB16523.1]
GH171 (1): KP615_08095 [XTB14448.1]
GHnc (1): KP615_00870 [XTB15543.1]
GT2 (7): KP615_08120 [XTB14453.1]; KP615_05365 [XTB16377.1]; KP615_08700 [XTB14566.1]; KP615_05290 [XTB16362.1]; KP615_05330 [XTB16370.1]; KP615_05335 [XTB16371.1]; KP615_05350 [XTB16374.1]
GT4 (6): KP615_05340 (fragment) [XTB16372.1]; KP615_07800 [XTB14392.1]; KP615_05370 [XTB16378.1]; KP615_05850 [XTB16468.1]; KP615_05320 [XTB16368.1]; KP615_00400 [XTB15454.1]
GT5 (1): KP615_06015 (GlgA) [XTB16498.1]
GT26 (1): KP615_07120 [XTB14276.1]
GT28 (1): KP615_07550 (MurG) [XTB14351.1]
GT35 (1): KP615_09525 [XTB14721.1]
GT51 (2): KP615_08290 (PbpC) [XTB14486.1]; KP615_06735 [XTB14205.1]
GT119 (2): KP615_04135 (FtsW) [XTB16143.1]; KP615_04950 (RodA) [XTB16299.1]
GTnc (2): KP615_07285 [XTB14307.1]; KP615_07280 [XTB14306.1]
CBM48 (1): KP615_01665 [XTB15674.1]
CBM48+GH13 (1): KP615_12035 (GlgX) [XTB15191.1]
CBM50 (3): KP615_11590 [XTB15107.1]; KP615_06725 [XTB14203.1]; KP615_08840 [XTB14592.1]
CBM50+CBM50 (3): KP615_09030 [XTB14626.1]; KP615_11340 [XTB15061.1]; KP615_04690 [XTB16250.1]